Predicted complex CBF5-DBP7-MRX1-MSS116 and others
Organism: Saccharomyces cerevisiae S288C
Complex Portal accession: CPX-27841

Components:
1. MSS116 (ATP-dependent RNA helicase MSS116, mitochondrial, UniProt P15424)
2. PWP1 (Periodic tryptophan protein 1, UniProt P21304)
3. XRN1 (5'-3' exoribonuclease 1, UniProt P22147)
4. CBF5 (H/ACA ribonucleoprotein complex subunit CBF5, UniProt P33322)
5. DBP7 (ATP-dependent RNA helicase DBP7, UniProt P36120)
6. TIF4631 (Eukaryotic initiation factor 4F subunit p150, UniProt P39935)
7. MRX1 (MIOREX complex component 1, UniProt P40050)
8. PUF6 (Pumilio homology domain family member 6, UniProt Q04373)
9. NOP6 (Nucleolar protein 6, UniProt Q07623)

Evidence: machine learning method evidence used in automatic assertion (ECO:0008004)